A KEGG organism pathway
Organism: Streptomyces tirandamycinicus (Prokaryotes > Bacteria > Actinomycetota > Streptomyces)
Projected from a reference pathway through KEGG orthologs, so not all of it need apply to this organism.

[Reaction sequence 1]
1. Chorismate => 2-Amino-2-deoxyisochorismate. 2-Amino-2-deoxyisochorismate + L-Glutamate <=> Chorismate + L-Glutamine (R08956, EC 2.6.1.86). Catalysed by 2-amino-4-deoxychorismate synthase: DDW44_31315; 2-amino-4-deoxychorismate synthase, glutamine amidotransferase component: DDW44_31310.
2. 2-Amino-2-deoxyisochorismate => 3-(1-Carboxyvinyloxy)anthranilate. 2-Amino-2-deoxyisochorismate + FMN <=> 3-(1-Carboxyvinyloxy)anthranilate + Reduced FMN (R09559, EC 1.3.8.16). Catalysed by 2-amino-4-deoxychorismate dehydrogenase: DDW44_31325.
3. 3-(1-Carboxyvinyloxy)anthranilate <=> 3,4-Dihydro-2-methylene-3-oxo-2H-1,4-benzoxazine-5-carboxylate (R11362). Catalysed by benzoxazolinate moiety biosynthesis protein SgcD5: DDW44_31320.
4. 3,4-Dihydro-2-methylene-3-oxo-2H-1,4-benzoxazine-5-carboxylate <=> 3,4-Dihydro-7-hydroxy-2-methylene-3-oxo-2H-1,4-benzoxazine-5-carboxylate (R11363, EC 1.14.-.-). Catalysed by cytochrome P450 hydroxylase: DDW44_31330.
5. 3,4-Dihydro-7-hydroxy-2-methylene-3-oxo-2H-1,4-benzoxazine-5-carboxylate <=> 3,4-Dihydro-7-methoxy-2-methylene-3-oxo-2H-1,4-benzoxazine-5-carboxylic acid (R11364, EC 2.1.1.-). Catalysed by O-methyltransferase: DDW44_31335.
6. 3,4-Dihydro-7-methoxy-2-methylene-3-oxo-2H-1,4-benzoxazine-5-carboxylic acid <=> 3,4-Dihydro-7-methoxy-2-methylene-3-oxo-2H-1,4-benzoxazine-5-carbonyl-CoA (R11365). Catalysed by CoA-ligase: DDW44_31305.

[Reaction sequence 2 (genes listed for only part of it)]
1. L-Tyrosine <=> (S)-beta-Tyrosine (R11366, EC 5.4.3.6). Catalysed by MIO-dependent L-tyrosine 2,3-aminomutase: cmdF (DDW44_31245).
2. (S)-beta-Tyrosine => (S)-beta-Tyrosyl-[pcp]. Reaction R11367. No gene is listed for this step.
3. (S)-beta-Tyrosyl-[pcp] => (S)-3-Chloro-beta-tyrosyl-[pcp]. (S)-beta-Tyrosyl-[pcp] + FADH2 + Cl- + Oxygen + H+ <=> (S)-3-Chloro-beta-tyrosyl-[pcp] + FAD + 2 H2O (R11368, EC 1.14.19.-). Catalysed by flavin reductase: DDW44_24265, DDW44_31460.
4. (S)-3-Chloro-beta-tyrosyl-[pcp] => (S)-3-Chloro-4,5-dihydroxy-beta-phenylalanyl-[pcp]. (S)-3-Chloro-beta-tyrosyl-[pcp] + FADH2 + Oxygen <=> (S)-3-Chloro-4,5-dihydroxy-beta-phenylalanyl-[pcp] + FAD + H2O (R10731, EC 1.14.14.15). Catalysed by two-component FAD-dependent monooxygenase: DDW44_31400.

[Further reactions]
2-Hydroxy-5-methyl-1-naphthoate => 2,7-Dihydroxy-5-methyl-1-naphthoate. 2-Hydroxy-5-methyl-1-naphthoate + 2 Reduced ferredoxin + 2 H+ + Oxygen <=> 2,7-Dihydroxy-5-methyl-1-naphthoate + 2 Oxidized ferredoxin + H2O (R10796, EC 1.14.15.31). Catalysed by 2-hydroxy-5-methyl-1-naphthoate 7-hydroxylase: DDW44_00810, DDW44_29175, DDW44_31375.
(R)-2-Aza-beta-tyrosyl-[pcp] => (R)-2-Aza-3-chloro-beta-tyrosyl-[pcp]. (R)-2-Aza-beta-tyrosyl-[pcp] + FADH2 + Cl- + Oxygen + H+ <=> (R)-2-Aza-3-chloro-beta-tyrosyl-[pcp] + FAD + 2 H2O (R11393, EC 1.14.19.-). Catalysed by flavin reductase: DDW44_24265, DDW44_31460.
Malonyl-CoA => 3-Hydroxyhexadeca-4,6,8,10,12,14-hexaenoyl-[acp]. 8 Malonyl-CoA + 7 NADPH + 7 H+ + Acyl-carrier protein <=> 3-Hydroxyhexadeca-4,6,8,10,12,14-hexaenoyl-[acp] + 8 CoA + 8 CO2 + 6 H2O + 7 NADP+ (R11435). Catalysed by enediyne polyketide synthase: DDW44_31470.
3-Hydroxyhexadeca-4,6,8,10,12,14-hexaenoyl-[acp] => 1,3,5,7,9,11,13-Pentadecaheptaene. 3-Hydroxyhexadeca-4,6,8,10,12,14-hexaenoyl-[acp] <=> 1,3,5,7,9,11,13-Pentadecaheptaene + CO2 + Acyl-carrier protein (R11436). Catalysed by enediyne core biosynthesis thioesterase: DDW44_31465.
D-Mannose 1-phosphate <=> NDP-D-mannose (R11429). Catalysed by NDP-mannose synthase: DDW44_01140.
NDP-D-mannose <=> NDP-4-oxo-6-deoxy-D-mannose (R11430). Catalysed by NDP-hexose 4,6-dehydratase: DDW44_01135.
NDP-2-amino-4-oxo-2,6-dideoxy-D-galactose <=> NDP-2-amino-2,6-dideoxy-D-galactose (R11433). Catalysed by NDP-hexose 4-ketoreductase: DDW44_01145, DDW44_20155, DDW44_27810.

[Other genes on the map]
DDW44_03130: hydrolase [K21159]
DDW44_31270: epoxide hydrolase [K21159]
DDW44_31490: enediyne biosynthesis protein [K21160]
DDW44_31485: DUF1702 domain-containing protein [K21161]
DDW44_31480: RNA-binding protein [K21162]
DDW44_31475: enediyne biosynthesis protein [K21163]
DDW44_31455: cytochrome P450 [K21164]
DDW44_31440: regulator [K21165]
DDW44_31435: GMC family oxidoreductase [K21166]
DDW44_31425: TIGR03084 family protein [K21167]
DDW44_31365: peptide synthase [K21186]
DDW44_27895: methyltransferase [K15958]

The pathway described above: Biosynthesis of enediyne antibiotics - Streptomyces tirandamycinicus
KEGG pathway stir01059
Class: Metabolism > Metabolism of terpenoids and polyketides

[Modules complete in this genome]
9-membered enediyne core biosynthesis, malonyl-CoA => 3-hydroxyhexadeca-4,6,8,10,12,14-hexaenoyl-ACP => 9-membered enediyne core (M00824)
C-1027 benzoxazolinate moiety biosynthesis, chorismate => benzoxazolinyl-CoA (M00826)
